Na+-translocating Fd:NADH oxidoreductase in Collimonas fungivorans Ter331

Genome GCF_000221045.1 (Betaproteobacteria); 1 of 6 orthologous groups present.

- RnfB, Na+-translocating ferredoxin:NAD+ oxidoreductase RNF, RnfB subunit (COG2878; EC 7.2.1.2): CFU_RS12980 (WP_041741963.1, 241 aa)
Not found in this genome: RnfA (COG4657), RnfC (COG4656), RnfD (COG4658), RnfE (COG4660), RnfG (COG4659)
